Galactarate degradation in Winslowiella iniecta

Class: Carbohydrate acid metabolism. Proteins placed by automatic annotation (unreviewed entries).

Sub-pathway: D-glycerate from galactarate
Step 1 of 3: galactarate dehydratase (EC 4.2.1.42). Genes: garD (NG42_13465, A0A0L7T1A8)
  galactarate = 5-dehydro-4-deoxy-D-glucarate + H2O [RHEA:16005]
Step 2 of 3: 2-dehydro-3-deoxyglucarate aldolase (EC 4.1.2.20). Genes: garL (NG42_13485, A0A0L7TC70)
  5-dehydro-4-deoxy-D-glucarate = 2-hydroxy-3-oxopropanoate + pyruvate [RHEA:27726]
  2-dehydro-3-deoxy-D-glucarate = 2-hydroxy-3-oxopropanoate + pyruvate [RHEA:10268]
  D-glyceraldehyde + pyruvate = 2-dehydro-3-deoxy-L-galactonate [RHEA:80055]
Step 3 of 3: 2-hydroxy-3-oxopropionate reductase (EC 1.1.1.60). Genes: garR (NG42_13490, A0A0L7T1B4)
  (R)-glycerate + NAD(+) = 2-hydroxy-3-oxopropanoate + NADH + H(+) [RHEA:18845]
  (R)-glycerate + NADP(+) = 2-hydroxy-3-oxopropanoate + NADPH + H(+) [RHEA:18841]
